L-threonine degradation via propanoate pathway in Desulfotomaculum copahuensis

Class: Amino-acid degradation. Proteins placed by automatic annotation (unreviewed entries).

Sub-pathway: propanoate from L-threonine
Step 1 of 4: threonine ammonia-lyase (EC 4.3.1.19). Genes: A6M21_04100 (A0A1B7LIF8)
  L-threonine = 2-oxobutanoate + NH4(+) [RHEA:22108]
